Folate metabolism in Acidaminococcus fermentans DSM 20731
Subsystem of AGORA2 Acidaminococcus fermentans DSM 20731, a genome-scale metabolic model of Acidaminococcus fermentans DSM 20731, version 2.01. It holds 29 reactions and 21 genes.

1. alkaline phosphatase (Dihydroneopterin) (AKP1), EC 3.1.3.1
   7,8-dihydroneopterin 3-triphosphate(4-) + 3 H2O → Dihydroneopterin + 2 H+ + 3 phosphate  (cytosol)
   Genes: g.2555.peg.252
   MetaNetX MNXR603

2. dihydroneopterin aldolase (DHNPA), EC 4.1.2.25
   Dihydroneopterin → 2-Amino-4-hydroxy-6-hydroxymethyl-7,8-dihydropteridine + glycolaldehyde  (cytosol)
   Genes: 591001.3.1200_8.peg
   MetaNetX MNXR1567

3. dihydropteroate synthase (DHPS), EC 2.5.1.15
   2-Amino-4-hydroxy-6-hydroxymethyl-7,8-dihydropteridine + 4-Aminobenzoate → Dihydropteroate + H2O  (cytosol)
   Genes: g.2555.peg.107
   MetaNetX MNXR1587

4. dihydrofolate synthase (DHFS), EC 6.3.2.12
   ATP + Dihydropteroate + L-glutamate → ADP + 7,8-Dihydrofolate + H+ + phosphate  (cytosol)
   Genes: 591001.3.423_11_19.peg
   MetaNetX MNXR32670

5. Dihydrofolate Reductase (DHFR), EC 1.5.1.3
   7,8-Dihydrofolate + H+ + NADPH ⇌ NADP+ + 5,6,7,8-Tetrahydrofolate  (cytosol)
   Genes: 591001.3.1198_16.peg
   Rhea 15012; KEGG R00939; MetaNetX MNXR97401

6. Folylpolyglutamate Synthetase (FPGS), EC 6.3.2.17
   ATP + 4 L-glutamate + 5,6,7,8-Tetrahydrofolate → pentaglutamyl folate (THF) + ADP + 3 H2O + H+ + phosphate  (cytosol)
   Genes: 591001.3.peg.423

7. TetrahydrofolateL-glutamate gamma-ligase (ADP-forming) (FPGS_tm), EC 6.3.2.17
   ATP + L-glutamate + 5,6,7,8-Tetrahydrofolate → ADP + H+ + phosphate + Tetrahydrofolyl-[Glu](2)  (cytosol)
   Genes: 591001.3.423_11_19.peg
   MetaNetX MNXR82872

8. Formate-Tetrahydrofolate Ligase (FTHFL), EC 6.3.2.17
   ATP + Formate + 5,6,7,8-Tetrahydrofolate → 10-Formyltetrahydrofolate + ADP + phosphate  (cytosol)
   Genes: g.2555.peg.1449
   MetaNetX MNXR2319

9. Folylpolyglutamate Synthetase (10Fthf) (FPGS7), EC 6.3.2.17
   10-Formyltetrahydrofolate + ATP + 4 L-glutamate → 10-formyltetrahydrofolate-[Glu](5) + ADP + 3 H2O + H+ + phosphate  (cytosol)
   Genes: g.2555.peg.1400 and g.2555.peg.1400
   MetaNetX MNXR81305

10. Methenyltetrahydrofolate Cyclohydrolase (MTHFC), EC 3.5.4.9
   H2O + 5,10-Methenyltetrahydrofolate ⇌ 10-Formyltetrahydrofolate + H+  (cytosol)
   Genes: g.2555.peg.1449 or (g.2555.peg.236 and g.2555.peg.236)
   Rhea 23703; KEGG R01655; MetaNetX MNXR101748

11. Glutamate formiminotransferase (EC 2.1.2.5) @ Glutamate formyltransferase (GLUFORT)
   5-Formiminotetrahydrofolate + L-glutamate ⇌ N-Formimidoyl-L-glutamate + H+ + 5,6,7,8-Tetrahydrofolate  (cytosol)
   Genes: g.2555.peg.1577 or g.2555.peg.1152
   MetaNetX MNXR32839

12. Glycine Cleavage System (GLYCL), EC 2.1.2.10
   Glycine + NAD+ + 5,6,7,8-Tetrahydrofolate → CO2 + 5,10-Methylenetetrahydrofolate + NADH + Ammonium  (cytosol)
   Genes: g.2555.peg.560
   MetaNetX MNXR83036

13. methylenetetrahydrofolate reductase NADPH2 (METFR), EC 1.5.1.20
   5-Methyltetrahydrofolate + NADP+ ⇌ 2 H+ + 5,10-Methylenetetrahydrofolate + NADPH  (cytosol)
   Genes: g.2555.peg.808
   MetaNetX MNXR3645

14. Methylenetetrahydrofolate Dehydrogenase (NADP) (MTHFD), EC 1.5.1.5
   5,10-Methylenetetrahydrofolate + NADP+ ⇌ 5,10-Methenyltetrahydrofolate + NADPH  (cytosol)
   Genes: g.2555.peg.236 and g.2555.peg.236
   Rhea 22815; KEGG R01220; MetaNetX MNXR101749

15. aminomethyltransferase (FOMETR)
   5-formyltetrahydrofolate(2-) + H+ ⇌ H2O + 5,10-Methenyltetrahydrofolate  (cytosol)
   Genes: g.2555.peg.560
   MetaNetX MNXR2272

16. Formiminotetrahydrofolate Cyclodeaminase (Ec 4.3.1.4) (FORTHFC), EC 3.2.1.18
   5-Formiminotetrahydrofolate + 2 H+ ⇌ 5,10-Methenyltetrahydrofolate + Ammonium  (cytosol)
   Genes: g.2555.peg.1396
   MetaNetX MNXR82885

17. 2-amino-4-hydroxy-6-hydroxymethyldihydropteridine diphosphokinase (HPPK), EC 2.7.6.3
   2-Amino-4-hydroxy-6-hydroxymethyl-7,8-dihydropteridine + ATP → 2-Amino-4-hydroxy-6-hydroxymethyl-7,8-dihydropteridine diphosphate + AMP + H+  (cytosol)
   Genes: 591001.3.1197.peg
   MetaNetX MNXR55638

18. dihydropteroate synthase (FOLD3), EC 2.5.1.15
   2-Amino-4-hydroxy-6-hydroxymethyl-7,8-dihydropteridine diphosphate + 4-Aminobenzoate → Dihydropteroate + Diphosphate  (cytosol)
   Genes: 591001.3.1198_16.peg
   MetaNetX MNXR69004

19. dihydroneopterin aldolase (DHNPA2), EC 4.1.2.25
   Dihydroneopterin → 6-hydroxymethyl dihydropterin + glycolaldehyde  (cytosol)
   Genes: 591001.3.peg.1200

20. 6-hydroxymethyl-dihydropterin pyrophosphokinase (HPPK2), EC 2.7.6.3
   6-hydroxymethyl dihydropterin + ATP → 6-hydroxymethyl-dihydropterin pyrophosphate + AMP + H+  (cytosol)
   Genes: 591001.3.peg.1197

21. dihydropteroate synthase (DHPS2), EC 2.5.1.15
   4-Aminobenzoate + 6-hydroxymethyl-dihydropterin pyrophosphate → Dihydropteroate + Diphosphate  (cytosol)
   Genes: 591001.3.peg.1198

22. Meso-diaminopimelate D-dehydrogenase (DAPMDH), EC 1.4.1.16
   meso-2,6-Diaminoheptanedioate + H2O + NADP+ ⇌ H+ + L-2-Amino-6-oxopimelate + NADPH + Ammonium  (cytosol)
   Genes: 591001.3.1618.peg
   MetaNetX MNXR93769

23. Dihydroneopterin triphosphate pyrophosphatase (DNTPPA), EC 3.6.1.-
   7,8-dihydroneopterin 3-triphosphate(4-) + H2O → Dihydroneopterin monophosphate + H+ + Diphosphate  (cytosol)
   MetaNetX MNXR1717

24. Dihydroneopterin monophosphate dephosphorylase (DNMPPA), EC 3.6.1.-
   Dihydroneopterin monophosphate + H2O → Dihydroneopterin + phosphate  (cytosol)
   MetaNetX MNXR1716

25. 5-Formethyltetrahydrofolate Cyclo-Ligase (FTHFCL), EC 6.3.3.2
   5-formyltetrahydrofolate(2-) + ATP → ADP + 5,10-Methenyltetrahydrofolate + phosphate  (cytosol)
   Genes: g.2555.peg.292
   Rhea 10491; KEGG R02301; MetaNetX MNXR99668

26. GTP 7, 8-8, 9-Dihydrolase (r0120), EC 3.5.4.16
   GTP + H2O → Formamidopyrimidine nucleoside triphosphate  (cytosol)
   Genes: g.2555.peg.716
   MetaNetX MNXR2834

27. Formamidopyrimidine Nucleoside Triphosphate 7, 8-8, 9-Dihydrolase (r0775), EC 3.5.4.16
   Formamidopyrimidine nucleoside triphosphate + H2O → 2,5-Diaminopyrimidine nucleoside triphosphate + Formate + H+  (cytosol)
   Genes: g.2555.peg.716
   MetaNetX MNXR85297

28. GTP 7, 8-8, 9-Dihydrolase (r0777), EC 3.5.4.16
   2,5-Diaminopyrimidine nucleoside triphosphate → 2,5-Diamino-6-(5-triphosphoryl-3,4-trihydroxy-2-oxopentyl)- amino-4-oxopyrimidine  (cytosol)
   Genes: g.2555.peg.716
   MetaNetX MNXR74388

29. 2-Amino-4-Hydroxy-6- (Erythro-1, 2, 3-Trihydroxypropyl) Dihydropteridine Triphosphate 7, 8-8, 9-Dihydrolase (r0708), EC 3.5.4.16
   7,8-dihydroneopterin 3-triphosphate(4-) + H2O → 2,5-Diamino-6-(5-triphosphoryl-3,4-trihydroxy-2-oxopentyl)- amino-4-oxopyrimidine  (cytosol)
   Genes: g.2555.peg.716
   MetaNetX MNXR74304

Genes: g.2555.peg.252, 591001.3.1618.peg, 591001.3.1198_16.peg, 591001.3.423_11_19.peg, 591001.3.1200_8.peg, 591001.3.peg.1200, g.2555.peg.107, 591001.3.peg.1198, g.2555.peg.560, g.2555.peg.1396, 591001.3.peg.423, g.2555.peg.1400, g.2555.peg.292, g.2555.peg.1449, g.2555.peg.1577, g.2555.peg.1152, 591001.3.1197.peg, 591001.3.peg.1197, g.2555.peg.808, g.2555.peg.236, g.2555.peg.716